A KEGG organism pathway
Organism: Lactobacillus gasseri ATCC 33323 (Prokaryotes > Bacteria > Bacilli > Lactobacillus)
Projected from a reference pathway through KEGG orthologs, so not all of it need apply to this organism.

[Reactions]
* Daidzin => Daidzein. Daidzin + H2O <=> Daidzein + beta-D-Glucose (R13051, EC 3.2.1.21). Catalysed by beta-glucosidase: LGAS_0397.
* Genistin => Genistein. Genistin + H2O <=> Genistein + beta-D-Glucose (R13052, EC 3.2.1.21). Catalysed by beta-glucosidase: LGAS_0397.
* Isoquercitrin => Quercetin. Isoquercitrin + H2O <=> Quercetin + beta-D-Glucose (R13065, EC 3.2.1.21). Catalysed by beta-glucosidase: LGAS_0397.
* Naringenin 7-O-beta-D-glucoside => Naringenin. Naringenin 7-O-beta-D-glucoside + H2O <=> Naringenin + beta-D-Glucose (R13081, EC 3.2.1.21). Catalysed by beta-glucosidase: LGAS_0397.

This pathway is Degradation of flavonoids - Lactobacillus gasseri ATCC 33323.
KEGG pathway lga00946
Class: Metabolism > Biosynthesis of other secondary metabolites
